Hexose metabolism in Paludibacter jiangxiensis

Class: Carbohydrate metabolism. Proteins placed by automatic annotation (unreviewed entries).

Member: aldose 1-epimerase (EC 5.1.3.3). Genes: PJIAN_4126 (A0A161LFV7), PJIAN_4773 (A0A161M6E4), PJIAN_1337 (A0A170YEX5)
  alpha-D-glucose = beta-D-glucose [RHEA:10264]
